MapMan bin: Amino acid metabolism > biosynthesis > aspartate family > aspartate-derived amino acids > isoleucine > acetolactate synthase complex
Species: Populus trichocarpa
Database: MapMan bin assignment (PLAZA 5.0)
Identifier: 4.1.2.2.8.3
Parent bin: Amino acid metabolism > biosynthesis > aspartate family > aspartate-derived amino acids > isoleucine
Child terms with annotated genes: Amino acid metabolism > biosynthesis > aspartate family > aspartate-derived amino acids > isoleucine > acetolactate synthase complex > catalytic subunit (2); Amino acid metabolism > biosynthesis > aspartate family > aspartate-derived amino acids > isoleucine > acetolactate synthase complex > regulatory subunit (3)

Amino acid metabolism > biosynthesis > aspartate family > aspartate-derived amino acids > isoleucine > acetolactate synthase complex > catalytic subunit (2):
LOC7454722 LOC7484477

Amino acid metabolism > biosynthesis > aspartate family > aspartate-derived amino acids > isoleucine > acetolactate synthase complex > regulatory subunit (3):
LOC7462122, LOC7464592, LOC7459934
